Exchange and demand reactions in Gordonibacter massiliensis (ex Traore et al. 2017)
Subsystem of 1841863.17 (emmamglass/ProbioticsAndWomensHealth), a genome-scale metabolic model of Gordonibacter massiliensis (ex Traore et al. 2017). It holds 48 reactions.

Boundary reactions, extracellular, both ways: K+; L-Histidine; L-Tyrosine; D-Fructose; L-Methionine; L-Valine; Ca2+; Na+; Fe2+; Folate; Mg; Oxaloacetate; Phosphate; Mn2+; L-Phenylalanine; Cl-; L-Tryptophan; L-Glutamate; BIOT; Thiamin; L-Proline; PAN; Citrate; Adenosine; Riboflavin; Pyridoxol; Co2+; Citrulline; Tetrathionate; L-Leucine; H+; H2O; Sulfite; methymenaquinol 7; D-mannose-6-phosphate; L-Alanine; L-Arginine; L-Asparagine; L-Aspartate; L-Cysteine; L-Glutamine; Glycine; L-Isoleucine; L-Lysine; L-Serine; L-Threonine; D-Glucose.

Boundary reactions, cytosol, leaves the system: Biomass.